93221.13 (emmamglass/ProbioticsAndWomensHealth): Chloroalkane and chloroalkene degradation
Organism: Pandoraea pulmonicola
10 reactions and 20 genes.
The model file names no subsystems; reactions are grouped by the subsystem or pathway that their identifiers have in BiGG, VMH, KEGG or MetaCyc, so a group may be only a fragment of its pathway.
Identifiers like hyh:D3Y59_13335 are KEGG genes, often of other species, which seem to stand in for this genome's matching genes.

1. cis-1,3-Dichloropropene chlorohydrolase, EC 3.8.1.5
   cis-1,3-Dichloropropene + H2O ⇌ H+ + Cl- + cis-3-Chloro-2-propene-1-ol  (cytosol)
   Genes: hyh:D3Y59_13335 or dia:Dtpsy_1592

2. 1,2-Dichloroethane halidohydrolase, EC 3.8.1.5
   Dutch liquid + H2O ⇌ 2-Chloroethanol + H+ + Cl-  (cytosol)
   Genes: hyh:D3Y59_13335 or dia:Dtpsy_1592

3. trans-1,3-Dichloropropene chlorohydrolase, EC 3.8.1.5
   trans-1,3-Dichloropropene + H2O ⇌ trans-3-Chloro-2-propene-1-ol + H+ + Cl-  (cytosol)
   Genes: hyh:D3Y59_13335 or dia:Dtpsy_1592

4. 2-Chloroethanol:Cytochrome C Oxidoreductase, EC 1.1.2.8
   2-Chloroethanol + Pyrroloquinoline-quinone → 2-Chloroethanal + PQQH2  (cytosol)
   Genes: mara:D0851_09845

5. Chloroacetaldehyde:NAD+ oxidoreductase, EC 1.2.1.-, 1.2.1.3
   H2O + NAD + 2-Chloroethanal ⇌ Chloroacetic acid + NADH + 2 H+  (cytosol)
   Genes: ppul:RO07_20170 or ppul:RO07_00865 or ppul:RO07_11550 or bxe:Bxe_A0172 or ppul:RO07_15425 or sld:T261_0279

6. cis-3-Chloro-2-propene-1-ol:NAD+ oxidoreductase, EC 1.1.1.1
   cis-3-Chloro-2-propene-1-ol + NAD ⇌ cis-3-Chloroallyl aldehyde + NADH + H+  (cytosol)
   Genes: reh:H16_B0517 or ppul:RO07_06305 or reh:H16_B1699 or rpc:RPC_2974 or atu:Atu1595 or ppul:RO07_19970 or rme:Rmet_4943 or ppul:RO07_04520

7. rxn06890, EC 1.2.1.3
   H2O + cis-3-Chloroallyl aldehyde → cis-3-Chloroacrylic acid + 3 H+  (cytosol)
   Genes: ppul:RO07_20170 or ppul:RO07_00865 or ppul:RO07_11550 or bxe:Bxe_A0172 or ppul:RO07_15425 or sld:T261_0279

8. ethylene oxide hydrolase, EC 3.3.2.10
   1,2-Ethanediol → Ethylene oxide + H2O  (cytosol)
   Genes: tbh:Tbon_07320

9. Formaldehyde dehydrogenase, EC 1.2.1.46
   H2O + NAD + Formaldehyde ⇌ NADH + Formate + 2 H+  (cytosol)
   Genes: malk:MalAC0309_0109

10. Reduced Ferredoxin:Acetylene Oxidoreductase (Atp-Hydrolysing), EC 1.18.6.1
   Ethyne + H2O + ATP + H+ + Reducedferredoxin ⇌ Ethylene + ADP + Phosphate + Oxidizedferredoxin  (cytosol)
   Genes: mpur:MARPU_03080